A KEGG organism pathway
Organism: Cimex lectularius (bed bug) (Eukaryotes > Animals > Insects > other Insecta)
Projected from a reference pathway through KEGG orthologs, so not all of it need apply to this organism.

Reactions:
Malonyl-[acp] methyl ester => 3-Ketoglutaryl-[acp] methyl ester. Malonyl-[acp] methyl ester + Malonyl-[acyl-carrier protein] <=> 3-Ketoglutaryl-[acp] methyl ester + CO2 + Acyl-carrier protein (R10115, EC 2.3.1.179). Catalysed by 3-oxoacyl-[acyl-carrier-protein] synthase II: 106661635.
Glutaryl-[acp] methyl ester => 3-Ketopimeloyl-[acp] methyl ester. Glutaryl-[acp] methyl ester + Malonyl-[acyl-carrier protein] <=> 3-Ketopimeloyl-[acp] methyl ester + CO2 + Acyl-carrier protein (R10119, EC 2.3.1.179). Catalysed by 3-oxoacyl-[acyl-carrier-protein] synthase II: 106661635.
Biotin => Biotinyl-5'-AMP. ATP + Biotin <=> Diphosphate + Biotinyl-5'-AMP (R01074, EC 6.3.4.10, 6.3.4.11, 6.3.4.15, 6.3.4.9). Catalysed by biotin---protein ligase: Hcs (106662760).
Biotinyl-5'-AMP => Holo-[carboxylase]. Biotinyl-5'-AMP + Apo-[carboxylase] <=> AMP + Holo-[carboxylase] (R05145, EC 6.3.4.10, 6.3.4.11, 6.3.4.15, 6.3.4.9). Catalysed by biotin---protein ligase: Hcs.

This pathway is Biotin metabolism - Cimex lectularius (bed bug).
KEGG pathway clec00780
Class: Metabolism > Metabolism of cofactors and vitamins

Biotin (vitamin H or vitamin B7) is the essential cofactor of biotin-dependent carboxylases, such as pyruvate carboxylase and acetyl-CoA carboxylase. Mammals cannot synthesize biotin, while in bacteria, fungi, and plants it is synthesized from pimelate thioester through different pathways. In E. coli and many organisms, pimelate thioester is derived from malonyl-ACP. The pathway starts with the methylation to malonyl-ACP methyl ester, followed by the fatty acid chain elongation cycle to form pimeloyl-ACP methyl ester, which is then demethylated to form pimeloyl-ACP. Pimeloyl-ACP is converted to biotin through the final four steps in the biotin bicyclic ring assembly, which are conserved among biotin-producing organisms. In B. subtilis, biotin is derived from pimeloyl-ACP formed by oxidative cleavage of long-chain acyl-ACPs. Some bacteria synthesize biotin from pimeloyl-CoA derived from pimelate. Biotin is covalently attached to biotin-dependent carboxylase by biotin protein ligase, also known as holocarboxylase synthase in mammals, to form an active holocarboxylase. After degradation of the biotinylated carboxylase into biocytin, it is further degraded by biotinidase to release free biotin, which is recycled in holocarboxylase synthesis. Biotin is catabolized by beta-oxidation of the valeric acid side chain or oxidation of sulfur in the heterocyclic ring.
